Organism: Taibaiella soli. Proteins placed by automatic annotation (unreviewed entries).

Sub-pathway: 1-deoxy-D-xylulose 5-phosphate from D-glyceraldehyde 3-phosphate and pyruvate
Step 1 of 1: 1-deoxy-D-xylulose-5-phosphate synthase (EC 2.2.1.7). Genes: dxs (DN068_14660, A0A2W2AF31)
  D-glyceraldehyde 3-phosphate + pyruvate + H(+) = 1-deoxy-D-xylulose 5-phosphate + CO2 [RHEA:12605]

Pathway: 1-deoxy-D-xylulose 5-phosphate biosynthesis (metabolic intermediate biosynthesis) in Taibaiella soli.
